# Solute transport > carrier-mediated transport > APC superfamily > APC family > amino acid transporter (LAT)

Organism: Oryza sativa Japonica Group
Source: MapMan bin assignment (MapMan store resource 541)

Genes assigned to this bin (7):
- LOC_Os03g25869
- LOC4352634 (probable polyamine transporter At3g19553)
- LOC_Os03g25840
- LOC4330433 (polyamine transporter PUT1-like)
- LOC4333307 (probable polyamine transporter At1g31830)
- LOC_Os08g41370
- LOC4332954 (probable polyamine transporter At3g13620)

Identifier: 24.2.3.5.1
Parent bin: Solute transport > carrier-mediated transport > APC superfamily > APC family
